MapMan bin: RNA processing > organelle machinery > pre-RNA splicing > mitochondrial RNA splicing > splicing factor (ABO5)
Species: Beta vulgaris subsp. vulgaris
Database: MapMan bin assignment (MapMan store resource 534)
Identifier: 16.6.1.2.15
Parent bin: RNA processing > organelle machinery > pre-RNA splicing > mitochondrial RNA splicing

Genes assigned to this bin (1):
- bv9_212040_oedj
